Organism: Durio zibethinus
Source: MapMan bin assignment (PLAZA 5.0)

Genes assigned to this bin (1):
- Duzib213G0099

MapMan bin: DNA damage response > DNA-protein crosslink (DPC) repair > protein component peptidase (WSS1a)
Identifier: 14.10.2
Parent bin: DNA damage response > DNA-protein crosslink (DPC) repair
